Organism: Phenylobacterium soli. Proteins placed by automatic annotation (unreviewed entries).

Sub-pathway: L-kynurenine from L-tryptophan
Step 1 of 2: tryptophan 2,3-dioxygenase (EC 1.13.11.11). Genes: kynA (DJ017_13165, A0A328AM08)
  L-tryptophan + O2 = N-formyl-L-kynurenine [RHEA:24536]

Pathway: L-tryptophan degradation via kynurenine pathway (amino-acid degradation) in Phenylobacterium soli.
